RHOA: predicted functional interactions
Reactome functional interaction network. Organism: Homo sapiens.

RHOA has a predicted functional interaction (classifier score) with ANXA2 (0.88), ARHGAP1 (0.93), ARHGAP22 (0.92), ARHGAP32 (0.93), ARL8B (0.88), BMPR1A (0.91), CDC42 (0.96), CDK5 (0.92), CLIP1 (0.89), DEPDC1B (0.89), DGKQ (0.95), DIAPH2 (0.91), DIRAS3 (0.92), FMNL1 (0.91), FMNL2 (0.91), FMNL3 (0.91), GNB4 (0.89), IKBKG (0.91), ITPR1 (0.91), LMNB2 (0.88), MAP2K1 (0.94), MAP2K2 (0.93), MAPK8 (0.93), MSN (0.96), MYO18A (0.89), PACSIN2 (0.89), PACSIN3 (0.89), PAK1 (0.89), PAK2 (0.94), PARD3B (0.91), PARP1 (0.89), PHB1 (0.90), PKP4 (0.88), PLCG1 (0.88), PLXNA1 (0.91), PLXNB2 (0.91), PPP1CC (0.92), PRKCD (0.93), PRKCI (0.92), RAB11A (0.89), RAB11B (0.89), RAB18 (0.92), RAB1A (0.92), RAC2 (0.94), RAP1B (0.92), RASL10A (0.92), RHOB (0.96), RHOC (0.93), RHOD (0.95), RHOF (0.95), RHOG (0.94), RHOH (0.91), RHOJ (0.98), RHOQ (0.92), RHOU (0.95), RICTOR (0.89), RND2 (0.95), RRAS2 (0.92), SLC9A1 (0.91), STARD8 (0.91), TFRC (0.88), TUBA1B (0.93), TUBA1C (0.95), VCP (0.90), VPS13A (0.89).